Organism: Rattus norvegicus (translated from human by orthology)

Regulation collected from pathway and interaction resources:
1. Prkca inhibits (majority of sources) or activates [this gene product] [Adhesome, CancerCellMap, HPRD, PhosphoPoint, PhosphoSite, SIGNOR, Wang, iPTMnet, phosphoELM; PMID 10477766, 10592173, 12919677, 15121854, 17615294, 19005215, 20870721, 22824799]
2. Erbb2 acts on [this gene product] [CancerCellMap, HPRD, NetPath, PhosphoPoint, SPIKE, Wang; PMID 10744756, 11375975, 11331299, 16713569]
3. Lamb1 activates [this gene product] [CellTalkDB, Fantom5, HPMR, NetPath, Reactome, STRING, Wang, iTALK; PMID 32196115, 10842354, 11733063, 7721947]
4. Lamc1 activates [this gene product] [CellTalkDB, Fantom5, NetPath, Reactome, STRING, Wang, iTALK; PMID 32196115, 10671376, 11733063, 7721947]
5. A6I359 activates [this gene product] [CellTalkDB, NetPath, Reactome, Wang; PMID 32196115, 10671376, 7721947]
6. A6JH29 activates [this gene product] [CellTalkDB, Fantom5, NetPath, Reactome, STRING, Wang, iTALK; PMID 32196115, 12867433, 8143784]
7. A6KMB1 activates [this gene product] [CellTalkDB, Fantom5, NetPath, Reactome, STRING, Wang, iTALK; PMID 32196115, 10671376, 11733063]
8. Fgfr1 acts on [this gene product] [PhosphoSite, Sparser, iPTMnet; PMID 11438664, 23677256, 26918348]
9. Lama1 acts on [this gene product] [CellTalkDB, Fantom5, HPMR, NetPath, STRING, Wang, iTALK; PMID 32196115, 10842354, 7721947]
10. Lamc2 activates [this gene product] [CellTalkDB, Fantom5, HPMR, NetPath, Ramilowski2015, Reactome, STRING, Wang, connectomeDB2020, iTALK; PMID 10842354, 12867433, 8143784]
11. Met acts on [this gene product] [CancerCellMap, Cellinker, HPRD, NetPath, PhosphoPoint, SPIKE, Wang; PMID 11733063, 14602071, 28536399]
12. Ptk2 activates [this gene product] [Adhesome, CancerCellMap, HPRD, NetPath, PhosphoPoint; PMID 10592173, 12110680, 7721947]
13. Egfr activates [this gene product] [InnateDB, NetPath, Wang; PMID 19940114, 11684709]
14. Lama2 activates [this gene product] [CellTalkDB, Fantom5, NetPath, STRING, Wang, iTALK; PMID 32196115, 7721947]
15. Prkcd activates [this gene product] [CancerCellMap, Cui2007, HPRD, PhosphoPoint, Wang; PMID 11389095, 12919677]
16. Prkd1 (Serine/threonine-protein kinase D1) activates [this gene product] [PhosphoSite, Wang, iPTMnet; PMID 22357621, 26580203]
17. A0A8I6AFJ9 activates [this gene product] [CancerCellMap, Cui2007, Wang; PMID 9344615]
18. A0A8I6GLU4 inhibits [this gene product] [SIGNOR; PMID 19118207]
19. A0A8J8XNH3 acts on [this gene product] [CancerCellMap, Cui2007, HPRD, NetPath, PhosphoPoint, SPIKE, Wang; PMID 11684709]
20. Casp3 (Caspase-3) inhibits (majority of sources) or activates [this gene product] [SPIKE, Wang; PMID 17178732]
21. Casp7 inhibits (majority of sources) or activates [this gene product] [SPIKE, Wang; PMID 17178732]
22. Csk (Tyrosine-protein kinase CSK) activates [this gene product] [Adhesome; PMID 10592173]
23. Dok1 (Docking protein 1) inhibits [this gene product] [SIGNOR; PMID 19118207]
24. Dusp18 activates [this gene product] [Fantom5, HPMR, Wang, iTALK; PMID 10842354]
25. Ecm1 (Extracellular matrix protein 1) acts on [this gene product] [HuRI, connectomeDB2020; PMID 29059156]
26. Egf activates [this gene product] [BEL-Large-Corpus, Wang; PMID 17081983]
27. Fyn acts on [this gene product] [Adhesome, CancerCellMap, HPRD, NetPath, PhosphoPoint, SPIKE, Wang; PMID 11684709]
28. Lamc3 acts on [this gene product] [CellTalkDB, Fantom5, STRING, Wang, iTALK; PMID 32196115]
29. Prkaca inhibits (majority of sources) or activates [this gene product] [PhosphoSite, SIGNOR, Wang, iPTMnet, phosphoELM; PMID 17615294]
30. Src (Proto-oncogene tyrosine-protein kinase Src) activates [this gene product] [Adhesome, Wang; PMID 10592173]
31. Tln1 activates [this gene product] [SIGNOR, Wang; PMID 19118207]
32. Signalling regulators without a cited paper, each activates [this gene product]: A0A8I6AP78, A6KCA8, Sufu [Cui2007, Wang]; A0A8I6G4F0, A6ID49, A6JKB7, A6K5S7, A6KIE5, Akt1, Chad, Col11a1, Col1a1, Col1a2, Col2a1, Col3a1, Col4a1, Col4a2, Col4a4, Col4a6, Col5a1, Col5a2, Col5a3, Col6a2, Col6a3, Col6a6, Comp, Fn1, Fosl1, Pdpk1, Prkce, Prkcq, Reln, Spp1, Thbs1, Thbs2, Thbs4, Tnc, Tnn, Tp63, Vtn, Vwf [Wang]
33. Signalling regulators without a cited paper, each inhibits [this gene product]: Capn1, Capn2, Max, Myc, Zbtb17 [Wang]
34. Signalling regulators without a cited paper, each acts on [this gene product]: Mapk3, Rps6ka1 [PhosphoSite, iPTMnet, phosphoELM]; Prkd2 [iPTMnet]
35. Snai2 (Zinc finger protein SNAI2) represses transcription of [this gene product] [GOA, ReMap, DoRothEA confidence D; PMID 16707493]
36. Zeb1 (Zinc finger E-box-binding homeobox 1) represses transcription of [this gene product] [DoRothEA-A, HTRI, HTRIdb, TRRUST, DoRothEA confidence A; PMID 20729552]
37. Binding partners, no direction known: A0A8I6GBI7 [BioGRID, CancerCellMap, Cui2007, HPRD, Lit-BM-17, NetPath, SPIKE, Wang; PMID 9500991, 12482924, 9087447, 9660880, 14668477, 16713569]; A6HWA4 [CancerCellMap, Cui2007, HPRD, NetPath, Wang; PMID 12110680, 14512419, 14602071]; A6J6G1 [Adhesome, BioGRID, CancerCellMap, Cui2007, ELM, HPRD, LMPID, NetPath, SPIKE, Wang; PMID 11044453, 11733063, 9171350]; A6JZ71 [CancerCellMap, Cui2007, NetPath, Wang; PMID 11733063, 12867433, 7721947, 8143784]; Alox12 [HINT, HPRD, Lit-BM-17, SPIKE; PMID 10727209, 26037302, 16713569]; Atxn1 [HPRD, SPIKE; PMID 16713569]; Cav1 [Adhesome, Wang; PMID 10592173]; Clca1 [CancerCellMap, Cui2007, HPRD, NetPath, Wang; PMID 12110680, 14512419]; Eif6 [Cui2007, HPRD, Lit-BM-17, NetPath, SPIKE, Wang; PMID 9374518, 16713569]; Erbin [Cui2007, HPRD, Lit-BM-17, NetPath, SPIKE, Wang; PMID 11375975, 16713569]; Flna [Adhesome, SPIKE, Wang; PMID 15225631]; Grb2 [Adhesome, HPRD, SPIKE; PMID 9171350, 16713569]; Itga3 [Adhesome, Wang; PMID 16878156, 25808491]; Itga6 [Adhesome, CancerCellMap, Cui2007, HINT, HPRD, IntAct, NetPath, SPIKE, Wang; PMID 10926936, 21880726, 2649503, 8707838, 9660880, 11438664, 12867433, 33961781, 35657344, 10671376, 11331299, 11684709, 11733063, 14602071, 7721947, 8143784]; [this gene product] [HINT, NetPath; PMID 19242489, 19622870, 25849406, 10671376, 11331299, 11375975, 11684709, 11733063, 12110680, 12441134, 12482924, 12867433, 12919677, 14512419, 14602071, 17158954, 7721947, 8143784, 9374518, 9531560, 9660880]; Pik3r2 [CancerCellMap, Cui2007, NetPath, Wang; PMID 11733063, 7721947, 8143784]; Plaur [Adhesome, Wang; PMID 11290756]; Plec [Adhesome, CancerCellMap, Cui2007, HINT, HPRD, Lit-BM-17, NetPath, SPIKE, Wang; PMID 19242489, 10525545, 14517317, 9247637, 9531560, 11328943, 14668477, 16713569]; Ptpn5 [Cui2007, Wang]; Ptpn6 [Cui2007, Wang]; Srebf2 [SPIKE; PMID 20936779]; Stat5b [Cui2007, Wang]; Usp6nl [Cui2007, Wang]; Vim [Adhesome, CancerCellMap, Cui2007, HPRD, NetPath, SPIKE, Wang; PMID 12441134, 11331299, 7721947, 9344587]; Ywhab [CancerCellMap, HPRD, NetPath, Wang; PMID 12919677]; Ywhaq [CancerCellMap, HPRD, NetPath, Wang; PMID 12919677]

Target: Itgb4
Identifier: A0A0G2K4V5